2803918.3 (emmamglass/ProbioticsAndWomensHealth): Glycerolipid metabolism
Organism: Marinobacter mangrovi
9 reactions and 22 genes.
The model file names no subsystems; reactions are grouped by the subsystem or pathway that their identifiers have in BiGG, VMH, KEGG or MetaCyc, so a group may be only a fragment of its pathway.
Identifiers like msq:BKP64_12645 are KEGG genes, often of other species, which seem to stand in for this genome's matching genes.

- Triglyceride + H2O <-> 1,2-Diacyl-sn-glycerol + Fatty acid + H+ in the cytosol. Triacylglycerol acylhydrolase (EC 3.1.1.3), encoded by msq:BKP64_12645 or mad:HP15_1859 or msr:AU15_08050 or mrm:A7982_12152 or mara:D0851_10345.
- D-Glyceraldehyde + H2O + NAD -> NADH + 2 H+ + Glycerate in the cytosol. D-Glyceraldehyde:Nad+ Oxidoreductase (EC 1.2.1.3), encoded by bxe:Bxe_A0172 or mad:HP15_3945 or sld:T261_0279.
- CoA + Triglyceride <-> Acyl-CoA + 1,2-Diacyl-sn-glycerol in the cytosol. Acyl-Coa:1,2-Diacyl-Sn-Glycerol O-Acyltransferase (EC 2.3.1.20), encoded by msx:AU14_03885 or mlq:ASQ50_06545 or mad:HP15_501 or mlq:ASQ50_07810.
- 1,2-Diacyl-sn-glycerol + H2O <-> Glyceride + Carboxylic acid + H+ in the cytosol. Diacylglycerol Acylhydrolase (EC 3.1.1.3, 3.1.1.79), encoded by msq:BKP64_12645 or mad:HP15_1859 or msr:AU15_08050 or mrm:A7982_12152 or mara:D0851_10345.
- H2O + Glyceride <-> Carboxylic acid + H+ + Glycerol in the cytosol. Monoacylglycerol Acylhydrolase (EC 3.1.1.23, 3.1.1.79), encoded by dly:Dehly_0796 or sesp:BN6_37670 or bpyr:ABD05_10900.
- ATP + Glycerol <-> ADP + H+ + Glycerol-3-phosphate in the cytosol. ATP:glycerol 3-phosphotransferase (EC 2.7.1.30), encoded by mars:A8C75_06990.
- Glycerol-3-phosphate + H2O -> Glycerol + Phosphate in the cytosol. Sn-Glycerol-3-Phosphate Phosphohydrolase (EC 3.1.3.21), encoded by msr:AU15_09530.
- ATP + 1,2-Diacyl-sn-glycerol <-> ADP + H+ + 1,2-diacyl-sn-glycerol 3-phosphate in the cytosol. ATP:1,2-diacylglycerol 3-phosphotransferase (EC 2.7.1.107), encoded by bcn:Bcen_1660 or rbs:RHODOSMS8_01807 or ppse:BN5_1782 or msx:AU14_05995.
- UDP-glucose + 1,2-Diacyl-sn-glycerol <-> Glcbeta1->3acyl2Gro + UDP in the cytosol. UDPglucose:1,2-diacylglycerol 3-D-glucosyltransferase (EC 2.4.1.157, 2.4.1.336), encoded by syc:syc0466_c.

Genes: msr:AU15_09530, msq:BKP64_12645, mad:HP15_1859, msr:AU15_08050, mrm:A7982_12152, mara:D0851_10345, dly:Dehly_0796, sesp:BN6_37670, bpyr:ABD05_10900, bxe:Bxe_A0172, mad:HP15_3945, sld:T261_0279, msx:AU14_03885, mlq:ASQ50_06545, mad:HP15_501, mlq:ASQ50_07810, mars:A8C75_06990, bcn:Bcen_1660, rbs:RHODOSMS8_01807, ppse:BN5_1782, msx:AU14_05995, syc:syc0466_c